Calvin cycle in Gloeobacter kilaueensis JS1

Class: Carbohydrate biosynthesis. Proteins placed by automatic annotation (unreviewed entries).

Member: fructose-bisphosphatase (EC 3.1.3.11); sedoheptulose-bisphosphatase (EC 3.1.3.37). Genes: glpX (GKIL_2166, U5QHG8)
  beta-D-fructose 1,6-bisphosphate + H2O = beta-D-fructose 6-phosphate + phosphate [RHEA:11064]
  D-sedoheptulose 1,7-bisphosphate + H2O = D-sedoheptulose 7-phosphate + phosphate [RHEA:17461]
